MapMan bin: Lipid metabolism > sphingolipid biosynthesis > ceramide synthase (LOH)
Species: Triticum aestivum
Database: MapMan bin assignment (PLAZA 5.0)
Identifier: 5.4.6
Parent bin: Lipid metabolism > sphingolipid biosynthesis

Genes assigned to this bin (16):
- LOC123085368 (ASC1-like protein 3)
- LOC123092671 (ASC1-like protein 3)
- LOC123097976 (ASC1-like protein 3)
- LOC123103571 (ASC1-like protein 1)
- LOC123103703 (ASC1-like protein 1)
- LOC123111770 (ASC1-like protein 1)
- LOC123111772 (ASC1-like protein 1)
- LOC123111787 (ASC1-like protein 1)
- LOC123111833 (ASC1-like protein 1)
- LOC123121347 (ASC1-like protein 1)
- LOC123121393 (ASC1-like protein 1)
- LOC123130898 (ASC1-like protein 2)
- LOC123138113 (ASC1-like protein 2)
- LOC123145369 (ASC1-like protein 2)
- LOC123163505 (ASC1-like protein 1)
- TraesCS5A03G0511300
